Transport, Inner Membrane in Beijerinckia indica subsp indica ATCC 9039
Subsystem of EMBL GEMs Beijerinckia indica subsp indica ATCC 9039, a genome-scale metabolic model of Beijerinckia indica subsp indica ATCC 9039. It holds 138 reactions and 70 genes.
The model file names no subsystems; reactions are grouped by the subsystem or pathway that their identifiers have in BiGG, VMH, KEGG or MetaCyc, so a group may be only a fragment of its pathway.

reaction | equation | compartment | EC | gene rule | PMID
2-Acyl-sn-glycero-3-phosphatidate (n-C14:1) transporter via facilitated diffusion (periplasm) | 2-tetradec-7-enoyl-sn-glycerol 3-phosphate [periplasm] → 2-tetradec-7-enoyl-sn-glycerol 3-phosphate [cytosol] | several | - | - | -
2-Acyl-sn-glycero-3-phosphatidate (n-C16:1) transporter via facilitated diffusion (periplasm) | 2-hexadec-9-enoyl-sn-glycerol 3-phosphate [periplasm] → 2-hexadec-9-enoyl-sn-glycerol 3-phosphate [cytosol] | several | - | - | -
2-Acyl-sn-glycero-3-phosphoethanolamine (n-C12:0) transporter via facilitated diffusion (periplasm) | 2-Acyl-sn-glycero-3-phosphoethanolamine (n-C12:0) [periplasm] → 2-Acyl-sn-glycero-3-phosphoethanolamine (n-C12:0) [cytosol] | several | - | - | -
2-Acyl-sn-glycero-3-phosphoethanolamine (n-C14:0) transporter via facilitated diffusion (periplasm) | 2-Acyl-sn-glycero-3-phosphoethanolamine (n-C14:0) [periplasm] → 2-Acyl-sn-glycero-3-phosphoethanolamine (n-C14:0) [cytosol] | several | - | - | -
2-Acyl-sn-glycero-3-phosphoethanolamine (n-C14:1) transporter via facilitated diffusion (periplasm) | 2-Acyl-sn-glycero-3-phosphoethanolamine (n-C14:1) [periplasm] → 2-Acyl-sn-glycero-3-phosphoethanolamine (n-C14:1) [cytosol] | several | - | - | -
2-Acyl-sn-glycero-3-phosphoethanolamine (n-C16:0) transporter via facilitated diffusion (periplasm) | 2-Acyl-sn-glycero-3-phosphoethanolamine (n-C16:0) [periplasm] → 2-Acyl-sn-glycero-3-phosphoethanolamine (n-C16:0) [cytosol] | several | - | - | -
2-Acyl-sn-glycero-3-phosphoethanolamine (n-C16:1) transporter via facilitated diffusion (periplasm) | 2-Acyl-sn-glycero-3-phosphoethanolamine (n-C16:1) [periplasm] → 2-Acyl-sn-glycero-3-phosphoethanolamine (n-C16:1) [cytosol] | several | - | - | -
2-Acyl-sn-glycero-3-phosphoethanolamine (n-C18:0) transporter via facilitated diffusion (periplasm) | 2-Acyl-sn-glycero-3-phosphoethanolamine (n-C18:0) [periplasm] → 2-Acyl-sn-glycero-3-phosphoethanolamine (n-C18:0) [cytosol] | several | - | - | -
2-Acyl-sn-glycero-3-phosphoethanolamine (n-C18:1) transporter via facilitated diffusion (periplasm) | 2-Acyl-sn-glycero-3-phosphoethanolamine (n-C18:1) [periplasm] → 2-Acyl-sn-glycero-3-phosphoethanolamine (n-C18:1) [cytosol] | several | - | - | -
2-Acyl-sn-glycero-3-phosphoglycerol (n-C12:0) transporter via facilitated diffusion (periplasm) | 2-Acyl-sn-glycero-3-phosphoglycerol (n-C12:0) [periplasm] → 2-Acyl-sn-glycero-3-phosphoglycerol (n-C12:0) [cytosol] | several | - | - | -
2-Acyl-sn-glycero-3-phosphoglycerol (n-C14:0) transporter via facilitated diffusion (periplasm) | 2-Acyl-sn-glycero-3-phosphoglycerol (n-C14:0) [periplasm] → 2-Acyl-sn-glycero-3-phosphoglycerol (n-C14:0) [cytosol] | several | - | - | -
2-Acyl-sn-glycero-3-phosphoglycerol (n-C14:1) transporter via facilitated diffusion (periplasm) | 2-Acyl-sn-glycero-3-phosphoglycerol (n-C14:1) [periplasm] → 2-Acyl-sn-glycero-3-phosphoglycerol (n-C14:1) [cytosol] | several | - | - | -
2-Acyl-sn-glycero-3-phosphoglycerol (n-C16:0) transporter via facilitated diffusion (periplasm) | 2-Acyl-sn-glycero-3-phosphoglycerol (n-C16:0) [periplasm] → 2-Acyl-sn-glycero-3-phosphoglycerol (n-C16:0) [cytosol] | several | - | - | -
2-Acyl-sn-glycero-3-phosphoglycerol (n-C16:1) transporter via facilitated diffusion (periplasm) | 2-Acyl-sn-glycero-3-phosphoglycerol (n-C16:1) [periplasm] → 2-Acyl-sn-glycero-3-phosphoglycerol (n-C16:1) [cytosol] | several | - | - | -
2-Acyl-sn-glycero-3-phosphoglycerol (n-C18:0) transporter via facilitated diffusion (periplasm) | 2-Acyl-sn-glycero-3-phosphoglycerol (n-C18:0) [periplasm] → 2-Acyl-sn-glycero-3-phosphoglycerol (n-C18:0) [cytosol] | several | - | - | -
2-Acyl-sn-glycero-3-phosphoglycerol (n-C18:1) transporter via facilitated diffusion (periplasm) | 2-Acyl-sn-glycero-3-phosphoglycerol (n-C18:1) [periplasm] → 2-Acyl-sn-glycero-3-phosphoglycerol (n-C18:1) [cytosol] | several | - | - | -
2DHGLCNkt tpp | H+ [periplasm] + 2-Dehydro-D-gluconate [periplasm] → H+ [cytosol] + 2-Dehydro-D-gluconate [cytosol] | several | - | - | -
4 hydroxyphenylacetate transport in via proton symport periplasm | H+ [periplasm] + 4-Hydroxyphenylacetate [periplasm] → H+ [cytosol] + 4-Hydroxyphenylacetate [cytosol] | several | - | WP_012385056.1 or WP_012385058.1 or WP_012385061.1 or WP_012385794.1 or WP_081433757.1 | -
Acetate reversible transport via proton symport (periplasm) | Acetate [periplasm] + H+ [periplasm] ⇌ Acetate [cytosol] + H+ [cytosol] | several | - | WP_012383197.1 | -
2-oxoglutarate reversible transport via symport (periplasm) | 2-Oxoglutarate [periplasm] + H+ [periplasm] ⇌ 2-Oxoglutarate [cytosol] + H+ [cytosol] | several | - | WP_012383191.1 or WP_012384331.1 or WP_012385103.1 | -
L-arginine transport via ABC system (periplasm) | ATP [cytosol] + H2O [cytosol] + L-Arginine [periplasm] → ADP [cytosol] + L-Arginine [cytosol] + H+ [cytosol] + Phosphate [cytosol] | several | 3.6.3.21 | WP_012384588.1 and WP_012384589.1 and WP_012384590.1 and WP_012384591.1 | -
Arsenite transporter via sodium antiport (periplasm) | Arsenite [cytosol] + Sodium [periplasm] → Sodium [cytosol] + Arsenite [periplasm] | several | - | WP_012385113.1 | -
Arsenite efflux via ATP hydrolysis (periplasm) | Arsenite [cytosol] + ATP [cytosol] + H2O [cytosol] → ADP [cytosol] + H+ [cytosol] + Phosphate [cytosol] + Arsenite [periplasm] | several | 3.6.3.16 | WP_012385914.1 | -
L-aspartate transport via ABC system (periplasm) | ATP [cytosol] + H2O [cytosol] + L-Aspartate [periplasm] → ADP [cytosol] + L-Aspartate [cytosol] + H+ [cytosol] + Phosphate [cytosol] | several | 3.6.3.21 | WP_012384588.1 and WP_012384589.1 and WP_012384590.1 and WP_012384591.1 | -
Aspartate transport via proton symport (2 H) (periplasm) | L-Aspartate [periplasm] + 2 H+ [periplasm] → L-Aspartate [cytosol] + 2 H+ [cytosol] | several | - | WP_012383197.1 or WP_012385213.1 | -
Butanol transport via proton symport (periplasm) | H+ [periplasm] + Butanol [periplasm] ⇌ H+ [cytosol] + Butanol [cytosol] | several | - | - | -
Butanesulfonate transport via ABC system (periplasm) | ATP [cytosol] + H2O [cytosol] + Butanesulfonate [periplasm] → ADP [cytosol] + Butanesulfonate [cytosol] + H+ [cytosol] + Phosphate [cytosol] | several | - | (WP_012383536.1 and WP_012385035.1 and WP_012385399.1) or (WP_012383536.1 and WP_012385398.1 and WP_012385399.1) or (WP_012385330.1 and WP_012385398.1 and WP_012385399.1) or (WP_012385398.1 and WP_012385399.1 and WP_012385996.1) | -
Butyrate transport via proton symport, reversible (periplasm) | Butyrate (n-C4:0) [periplasm] + H+ [periplasm] ⇌ Butyrate (n-C4:0) [cytosol] + H+ [cytosol] | several | - | WP_012386546.1 | -
Benzoate transport in via proton symport (periplasm) | H+ [periplasm] + Benzoate [periplasm] → H+ [cytosol] + Benzoate [cytosol] | several | - | WP_012383197.1 | -
Calcium transport via ABC system (periplasm) | ATP [cytosol] + Calcium [cytosol] + H2O [cytosol] → ADP [cytosol] + H+ [cytosol] + Phosphate [cytosol] + Calcium [periplasm] | several | 3.6.3.8 | - | -
Cadmium (Cd+2) transport out via proton antiport (periplasm) | Cadmium [cytosol] + H+ [periplasm] + Potassium [periplasm] → H+ [cytosol] + Potassium [cytosol] + Cadmium [periplasm] | several | - | WP_012383860.1 and WP_012385127.1 and WP_012385128.1 and WP_012385129.1 | -
L-Cysteinylglycine (Cys-Gly) transport via ABC system (periplasm) | ATP [cytosol] + H2O [cytosol] + Cys-Gly [periplasm] → ADP [cytosol] + Cys-Gly [cytosol] + H+ [cytosol] + Phosphate [cytosol] | several | - | - | -
CO2 transporter via diffusion (periplasm) | CO2 [periplasm] ⇌ CO2 [cytosol] | several | - | none (spontaneous) | -
Cobalt transport out via proton antiporter (periplasm) | Co2+ [cytosol] + H+ [periplasm] + Potassium [periplasm] → H+ [cytosol] + Potassium [cytosol] + Co2+ [periplasm] | several | - | WP_012383860.1 and WP_012385127.1 and WP_012385128.1 and WP_012385129.1 | -
L-carnitine outward transport (H+ antiport) | L-Carnitine [periplasm] + H+ [periplasm] ⇌ L-Carnitine [cytosol] + H+ [cytosol] | several | - | WP_012383191.1 or WP_012384331.1 | -
L-cysteine export via facilitated transport | L-Cysteine [cytosol] → L-Cysteine [periplasm] | several | - | WP_081433734.1 | -
D-lactate transport via proton symport (periplasm) | H+ [periplasm] + D-Lactate [periplasm] ⇌ H+ [cytosol] + D-Lactate [cytosol] | several | - | WP_012383571.1 | -
1-deoxy-d-xyluose transport | H+ [periplasm] + 1-deoxy-D-xylulose [periplasm] → 1-deoxy-D-xylulose [cytosol] + H+ [cytosol] | several | - | - | -
Ethanesulfonate transport via ABC system (periplasm) | ATP [cytosol] + H2O [cytosol] + Ethanesulfonate [periplasm] → ADP [cytosol] + Ethanesulfonate [cytosol] + H+ [cytosol] + Phosphate [cytosol] | several | - | (WP_012383536.1 and WP_012385035.1 and WP_012385399.1) or (WP_012383536.1 and WP_012385398.1 and WP_012385399.1) or (WP_012385330.1 and WP_012385398.1 and WP_012385399.1) or (WP_012385398.1 and WP_012385399.1 and WP_012385400.1) or (WP_012385398.1 and WP_012385399.1 and WP_012385996.1) | -
Ethanol reversible transport via diffusion (periplasm) | Ethanol [periplasm] ⇌ Ethanol [cytosol] | several | - | none (spontaneous) | -
Fatty-acid--CoA ligase (isobutanoate transport via vectoral Co-A coupling) | ATP [cytosol] + CoA [cytosol] + H+ [periplasm] + Isobutyrate [periplasm] → AMP [cytosol] + H+ [cytosol] + Diphosphate [cytosol] + Isobutyryl-CoA [cytosol] | several | - | - | -
Iron (III) transport via ABC system (GTP) (periplasm) | GTP [cytosol] + H2O [cytosol] + Fe3+ [periplasm] → Fe3+ [cytosol] + GDP [cytosol] + H+ [cytosol] + Phosphate [cytosol] | several | - | WP_012386236.1 | -
Enterochelin transport2 via ABC system periplasm | ATP [cytosol] + Enterochelin [cytosol] + H2O [cytosol] → ADP [cytosol] + H+ [cytosol] + Phosphate [cytosol] + Enterochelin [periplasm] | several | - | WP_012384521.1 | -
Fumarate transport via proton symport (2 H) (periplasm) | Fumarate [periplasm] + 2 H+ [periplasm] → Fumarate [cytosol] + 2 H+ [cytosol] | several | - | WP_012383197.1 or WP_012385213.1 | -
D-galactose transport via ABC system (periplasm) | ATP [cytosol] + H2O [cytosol] + D-Galactose [periplasm] → ADP [cytosol] + D-Galactose [cytosol] + H+ [cytosol] + Phosphate [cytosol] | several | 3.6.3.17 | WP_012385742.1 and WP_012385743.1 and WP_012385744.1 | -
D-galactarte transport via proton symport, reversible (periplasm) | D-Galactarate [periplasm] + H+ [periplasm] ⇌ D-Galactarate [cytosol] + H+ [cytosol] | several | - | WP_012386430.1 | -
D-galactose transport in via proton symport (periplasm) | D-Galactose [periplasm] + H+ [periplasm] → D-Galactose [cytosol] + H+ [cytosol] | several | - | WP_012385446.1 | -
D-glucose transport via ABC system (periplasm) | ATP [cytosol] + H2O [cytosol] + D-Glucose [periplasm] → ADP [cytosol] + D-Glucose [cytosol] + H+ [cytosol] + Phosphate [cytosol] | several | 3.6.3.17 | WP_012385742.1 and WP_012385743.1 and WP_012385744.1 | -
D-glucarate transport via proton symport, reversible (periplasm) | D-Glucarate [periplasm] + H+ [periplasm] ⇌ D-Glucarate [cytosol] + H+ [cytosol] | several | - | WP_012386430.1 | -
D-glucose transport in via proton symport (periplasm) | D-Glucose [periplasm] + H+ [periplasm] → D-Glucose [cytosol] + H+ [cytosol] | several | - | WP_012385446.1 | -
L-glutamate transport via ABC system (periplasm) | ATP [cytosol] + H2O [cytosol] + L-Glutamate [periplasm] → ADP [cytosol] + L-Glutamate [cytosol] + H+ [cytosol] + Phosphate [cytosol] | several | 3.6.3.21 | WP_012384588.1 and WP_012384589.1 and WP_012384590.1 and WP_012384591.1 | -
Glycolate transport via proton symport, reversible (periplasm) | Glycolate [periplasm] + H+ [periplasm] ⇌ Glycolate [cytosol] + H+ [cytosol] | several | - | WP_012383571.1 | -
Glycerol transport via channel (periplasm) | Glycerol [cytosol] ⇌ Glycerol [periplasm] | several | - | none (spontaneous) | -
H2O transport via diffusion (periplasm) | H2O [periplasm] ⇌ H2O [cytosol] | several | - | WP_012385291.1 (can also be spontaneous) | -
Hydrogen transport diffusion (periplasm) | H2 [periplasm] ⇌ H2 [cytosol] | several | - | none (spontaneous) | -
Hexanoate transport via proton symport, reversible (periplasm) | H+ [periplasm] + Hexanoate (n-C6:0) [periplasm] ⇌ H+ [cytosol] + Hexanoate (n-C6:0) [cytosol] | several | - | WP_012386546.1 | -
L-histidine transport via ABC system (periplasm) | ATP [cytosol] + H2O [cytosol] + L-Histidine [periplasm] → ADP [cytosol] + H+ [cytosol] + L-Histidine [cytosol] + Phosphate [cytosol] | several | 3.6.3.21 | WP_012384588.1 and WP_012384589.1 and WP_012384590.1 and WP_012384591.1 | -
Hypoxanthine transport in via proton symport (periplasm) | H+ [periplasm] + Hypoxanthine [periplasm] → H+ [cytosol] + Hypoxanthine [cytosol] | several | - | - | -
L-isoleucine transport via ABC system (periplasm) | ATP [cytosol] + H2O [cytosol] + L-Isoleucine [periplasm] → ADP [cytosol] + H+ [cytosol] + L-Isoleucine [cytosol] + Phosphate [cytosol] | several | - | WP_012384588.1 and WP_012384589.1 and WP_012384590.1 and WP_012384591.1 | -
Isethionate transport via ABC system (periplasm) | ATP [cytosol] + H2O [cytosol] + Isethionic acid [periplasm] → ADP [cytosol] + H+ [cytosol] + Isethionic acid [cytosol] + Phosphate [cytosol] | several | - | (WP_012383536.1 and WP_012385035.1 and WP_012385399.1) or (WP_012383536.1 and WP_012385398.1 and WP_012385399.1) or (WP_012385330.1 and WP_012385398.1 and WP_012385399.1) or (WP_012385398.1 and WP_012385399.1 and WP_012385400.1) or (WP_012385398.1 and WP_012385399.1 and WP_012385996.1) | -
L-leucine transport via ABC system (periplasm) | ATP [cytosol] + H2O [cytosol] + L-Leucine [periplasm] → ADP [cytosol] + H+ [cytosol] + L-Leucine [cytosol] + Phosphate [cytosol] | several | - | WP_012384588.1 and WP_012384589.1 and WP_012384590.1 and WP_012384591.1 | -
L-lactate reversible transport via proton symport (periplasm) | H+ [periplasm] + L-Lactate [periplasm] ⇌ H+ [cytosol] + L-Lactate [cytosol] | several | - | WP_012383571.1 | -
D-Malate transport via proton symport (2 H) (periplasm) | 2 H+ [periplasm] + D-Malate [periplasm] → 2 H+ [cytosol] + D-Malate [cytosol] | several | - | WP_012383197.1 or WP_012385213.1 | -
Malate transport via proton symport (2 H) (periplasm) | 2 H+ [periplasm] + L-Malate [periplasm] → 2 H+ [cytosol] + L-Malate [cytosol] | several | - | WP_012383197.1 or WP_012385213.1 | -
Methanol reversible transport via diffusion (periplasm) | Methanol [periplasm] ⇌ Methanol [cytosol] | several | - | none (spontaneous) | -
L-methionine transport via ABC system (periplasm) | ATP [cytosol] + H2O [cytosol] + L-Methionine [periplasm] → ADP [cytosol] + H+ [cytosol] + L-Methionine [cytosol] + Phosphate [cytosol] | several | - | (WP_012385418.1 and WP_012385419.1) or (WP_012385417.1 and WP_012385418.1 and WP_012385419.1) or (WP_012384588.1 and WP_012384589.1 and WP_012384590.1 and WP_012384591.1) | -
Methanesulfonate transport via ABC system (periplasm) | ATP [cytosol] + H2O [cytosol] + Methanesulfonate [periplasm] → ADP [cytosol] + H+ [cytosol] + Methanesulfonate [cytosol] + Phosphate [cytosol] | several | - | (WP_012383536.1 and WP_012385035.1 and WP_012385399.1) or (WP_012383536.1 and WP_012385398.1 and WP_012385399.1) or (WP_012385330.1 and WP_012385398.1 and WP_012385399.1) or (WP_012385398.1 and WP_012385399.1 and WP_012385400.1) or (WP_012385398.1 and WP_012385399.1 and WP_012385996.1) | -
Nickel transport out via antiport (periplasm) | Nickel [cytosol] + H+ [periplasm] + Potassium [periplasm] → H+ [cytosol] + Potassium [cytosol] + Nickel [periplasm] | several | - | WP_012383860.1 and WP_012385127.1 and WP_012385128.1 and WP_012385129.1 | -
Oxaloacetate transport via proton symport 2 H  periplasm | 2 H+ [periplasm] + Oxaloacetate [periplasm] → 2 H+ [cytosol] + Oxaloacetate [cytosol] | several | - | WP_012383197.1 or WP_012385213.1 | -
Orotate transport via proton symport (2 H) (periplasm) | 2 H+ [periplasm] + Orotate [periplasm] → 2 H+ [cytosol] + Orotate [cytosol] | several | - | WP_012383197.1 or WP_012385213.1 | -
Oxalate:Formate antiporter (periplasm) | Formate [cytosol] + Oxalate [periplasm] ⇌ Oxalate [cytosol] + Formate [periplasm] | several | - | WP_012383987.1 | -
Phosphatidate transport via ABC system (n-C12:0, periplasm) | ATP [cytosol] + H2O [cytosol] + 1,2-didodecanoyl-sn-glycerol 3-phosphate [cytosol] → ADP [cytosol] + H+ [cytosol] + Phosphate [cytosol] + 1,2-didodecanoyl-sn-glycerol 3-phosphate [periplasm] | several | - | WP_012384890.1 or WP_012386060.1 | -
Phosphatidate transport via ABC system (n-C14:0, periplasm) | ATP [cytosol] + H2O [cytosol] + 1,2-ditetradecanoyl-sn-glycerol 3-phosphate [cytosol] → ADP [cytosol] + H+ [cytosol] + Phosphate [cytosol] + 1,2-ditetradecanoyl-sn-glycerol 3-phosphate [periplasm] | several | - | WP_012384890.1 or WP_012386060.1 | -
Phosphatidate transport via ABC system (n-C14:1, periplasm) | ATP [cytosol] + H2O [cytosol] + 1,2-ditetradec-7-enoyl-sn-glycerol 3-phosphate [cytosol] → ADP [cytosol] + H+ [cytosol] + Phosphate [cytosol] + 1,2-ditetradec-7-enoyl-sn-glycerol 3-phosphate [periplasm] | several | - | WP_012384890.1 or WP_012386060.1 | -
Phosphatidate transport via ABC system (n-C16:0, periplasm) | ATP [cytosol] + H2O [cytosol] + 1,2-dihexadecanoyl-sn-glycerol 3-phosphate [cytosol] → ADP [cytosol] + H+ [cytosol] + Phosphate [cytosol] + 1,2-dihexadecanoyl-sn-glycerol 3-phosphate [periplasm] | several | - | WP_012384890.1 or WP_012386060.1 | -
Phosphatidate transport via ABC system (n-C16:1, periplasm) | ATP [cytosol] + H2O [cytosol] + 1,2-dihexadec-9-enoyl-sn-glycerol 3-phosphate [cytosol] → ADP [cytosol] + H+ [cytosol] + Phosphate [cytosol] + 1,2-dihexadec-9-enoyl-sn-glycerol 3-phosphate [periplasm] | several | - | WP_012384890.1 or WP_012386060.1 | -
Phosphatidate transport via ABC system (n-C18:0, periplasm) | ATP [cytosol] + H2O [cytosol] + 1,2-dioctadecanoyl-sn-glycerol 3-phosphate [cytosol] → ADP [cytosol] + H+ [cytosol] + Phosphate [cytosol] + 1,2-dioctadecanoyl-sn-glycerol 3-phosphate [periplasm] | several | - | WP_012384890.1 or WP_012386060.1 | -
Phosphatidate transport via ABC system (n-C18:1, periplasm) | ATP [cytosol] + H2O [cytosol] + 1,2-dioctadec-11-enoyl-sn-glycerol 3-phosphate [cytosol] → ADP [cytosol] + H+ [cytosol] + Phosphate [cytosol] + 1,2-dioctadec-11-enoyl-sn-glycerol 3-phosphate [periplasm] | several | - | WP_012384890.1 or WP_012386060.1 | -
Phosphatidylethanolamine transport via ABC system (n-C12:0, periplasm) | ATP [cytosol] + H2O [cytosol] + Phosphatidylethanolamine (didodecanoyl, n-C12:0) [cytosol] → ADP [cytosol] + H+ [cytosol] + Phosphate [cytosol] + Phosphatidylethanolamine (didodecanoyl, n-C12:0) [periplasm] | several | - | WP_012382861.1 or WP_012384890.1 or WP_012386060.1 | -
Phosphatidylethanolamine transport via ABC system (n-C14:0, periplasm) | ATP [cytosol] + H2O [cytosol] + Phosphatidylethanolamine (ditetradecanoyl, n-C14:0) [cytosol] → ADP [cytosol] + H+ [cytosol] + Phosphate [cytosol] + Phosphatidylethanolamine (ditetradecanoyl, n-C14:0) [periplasm] | several | - | WP_012384890.1 or WP_012386060.1 | -
Phosphatidylethanolamine transport via ABC system (n-C14:1, periplasm) | ATP [cytosol] + H2O [cytosol] + Phosphatidylethanolamine (ditetradec-7-enoyl, n-C14:1) [cytosol] → ADP [cytosol] + H+ [cytosol] + Phosphate [cytosol] + Phosphatidylethanolamine (ditetradec-7-enoyl, n-C14:1) [periplasm] | several | - | WP_012384890.1 or WP_012386060.1 | -
Phosphatidylethanolamine transport via ABC system (n-C16:0, periplasm) | ATP [cytosol] + H2O [cytosol] + Phosphatidylethanolamine (dihexadecanoyl, n-C16:0) [cytosol] → ADP [cytosol] + H+ [cytosol] + Phosphate [cytosol] + Phosphatidylethanolamine (dihexadecanoyl, n-C16:0) [periplasm] | several | - | WP_012382861.1 or WP_012384890.1 or WP_012386060.1 | -
Phosphatidylethanolamine transport via ABC system (n-C16:1, periplasm) | ATP [cytosol] + H2O [cytosol] + Phosphatidylethanolamine (dihexadec-9enoyl, n-C16:1) [cytosol] → ADP [cytosol] + H+ [cytosol] + Phosphate [cytosol] + Phosphatidylethanolamine (dihexadec-9enoyl, n-C16:1) [periplasm] | several | - | WP_012382861.1 or WP_012384890.1 or WP_012386060.1 | -
Phosphatidylethanolamine transport via ABC system (n-C18:0, periplasm) | ATP [cytosol] + H2O [cytosol] + Phosphatidylethanolamine (dioctadecanoyl, n-C18:0) [cytosol] → ADP [cytosol] + H+ [cytosol] + Phosphate [cytosol] + Phosphatidylethanolamine (dioctadecanoyl, n-C18:0) [periplasm] | several | - | WP_012382861.1 or WP_012384890.1 or WP_012386060.1 | -
Phosphatidylethanolamine transport via ABC system (n-C18:1, periplasm) | ATP [cytosol] + H2O [cytosol] + Phosphatidylethanolamine (dioctadec-11-enoyl, n-C18:1) [cytosol] → ADP [cytosol] + H+ [cytosol] + Phosphate [cytosol] + Phosphatidylethanolamine (dioctadec-11-enoyl, n-C18:1) [periplasm] | several | - | WP_012382861.1 or WP_012384890.1 or WP_012386060.1 | -
Phosphatidylglycerol transport via ABC system (n-C12:0, periplasm) | ATP [cytosol] + H2O [cytosol] + Phosphatidylglycerol (didodecanoyl, n-C12:0) [cytosol] → ADP [cytosol] + H+ [cytosol] + Phosphate [cytosol] + Phosphatidylglycerol (didodecanoyl, n-C12:0) [periplasm] | several | - | WP_012384890.1 or WP_012386060.1 | -
Phosphatidylglycerol transport via ABC system (n-C14:0, periplasm) | ATP [cytosol] + H2O [cytosol] + Phosphatidylglycerol (ditetradecanoyl, n-C14:0) [cytosol] → ADP [cytosol] + H+ [cytosol] + Phosphate [cytosol] + Phosphatidylglycerol (ditetradecanoyl, n-C14:0) [periplasm] | several | - | WP_012384890.1 or WP_012386060.1 | -
Phosphatidylglycerol transport via ABC system (n-C14:1, periplasm) | ATP [cytosol] + H2O [cytosol] + Phosphatidylglycerol (ditetradec-7-enoyl, n-C14:1) [cytosol] → ADP [cytosol] + H+ [cytosol] + Phosphate [cytosol] + Phosphatidylglycerol (ditetradec-7-enoyl, n-C14:1) [periplasm] | several | - | WP_012384890.1 or WP_012386060.1 | -
Phosphatidylglycerol transport via ABC system (n-C16:0, periplasm) | ATP [cytosol] + H2O [cytosol] + Phosphatidylglycerol (dihexadecanoyl, n-C16:0) [cytosol] → ADP [cytosol] + H+ [cytosol] + Phosphate [cytosol] + Phosphatidylglycerol (dihexadecanoyl, n-C16:0) [periplasm] | several | - | WP_012384890.1 or WP_012386060.1 | -
Phosphatidylglycerol transport via ABC system (n-C16:1, periplasm) | ATP [cytosol] + H2O [cytosol] + Phosphatidylglycerol (dihexadec-9-enoyl, n-C16:1) [cytosol] → ADP [cytosol] + H+ [cytosol] + Phosphate [cytosol] + Phosphatidylglycerol (dihexadec-9-enoyl, n-C16:1) [periplasm] | several | - | WP_012384890.1 or WP_012386060.1 | -
Phosphatidylglycerol transport via ABC system (n-C18:0, periplasm) | ATP [cytosol] + H2O [cytosol] + Phosphatidylglycerol (dioctadecanoyl, n-C18:0) [cytosol] → ADP [cytosol] + H+ [cytosol] + Phosphate [cytosol] + Phosphatidylglycerol (dioctadecanoyl, n-C18:0) [periplasm] | several | - | WP_012384890.1 or WP_012386060.1 | -
Phosphatidylglycerol transport via ABC system (n-C18:1, periplasm) | ATP [cytosol] + H2O [cytosol] + Phosphatidylglycerol (dioctadec-11-enoyl, n-C18:1) [cytosol] → ADP [cytosol] + H+ [cytosol] + Phosphate [cytosol] + Phosphatidylglycerol (dioctadec-11-enoyl, n-C18:1) [periplasm] | several | - | WP_012384890.1 or WP_012386060.1 | -
Phosphatidylglycerophosphate transport via ABC system (n-C12:0, periplasm) | ATP [cytosol] + H2O [cytosol] + Phosphatidylglycerophosphate (didodecanoyl, n-C12:0) [cytosol] → ADP [cytosol] + H+ [cytosol] + Phosphate [cytosol] + Phosphatidylglycerophosphate (didodecanoyl, n-C12:0) [periplasm] | several | - | WP_012382861.1 or WP_012384890.1 or WP_012386060.1 | -
Phosphatidylglycerophosphate transport via ABC system (n-C14:0, periplasm) | ATP [cytosol] + H2O [cytosol] + Phosphatidylglycerophosphate (ditetradecanoyl, n-C14:0) [cytosol] → ADP [cytosol] + H+ [cytosol] + Phosphate [cytosol] + Phosphatidylglycerophosphate (ditetradecanoyl, n-C14:0) [periplasm] | several | - | WP_012384890.1 or WP_012386060.1 | -
Phosphatidylglycerophosphate transport via ABC system (n-C14:1, periplasm) | ATP [cytosol] + H2O [cytosol] + Phosphatidylglycerophosphate (ditetradec-7-enoyl, n-C14:1) [cytosol] → ADP [cytosol] + H+ [cytosol] + Phosphate [cytosol] + Phosphatidylglycerophosphate (ditetradec-7-enoyl, n-C14:1) [periplasm] | several | - | WP_012384890.1 or WP_012386060.1 | -
Phosphatidylglycerophosphate transport via ABC system (n-C16:0, periplasm) | ATP [cytosol] + H2O [cytosol] + Phosphatidylglycerophosphate (dihexadecanoyl, n-C16:0) [cytosol] → ADP [cytosol] + H+ [cytosol] + Phosphate [cytosol] + Phosphatidylglycerophosphate (dihexadecanoyl, n-C16:0) [periplasm] | several | - | WP_012382861.1 or WP_012384890.1 or WP_012386060.1 | -
Phosphatidylglycerophosphate transport via ABC system (n-C16:1, periplasm) | ATP [cytosol] + H2O [cytosol] + Phosphatidylglycerophosphate (dihexadec-9-enoyl, n-C16:1) [cytosol] → ADP [cytosol] + H+ [cytosol] + Phosphate [cytosol] + Phosphatidylglycerophosphate (dihexadec-9-enoyl, n-C16:1) [periplasm] | several | - | WP_012382861.1 or WP_012384890.1 or WP_012386060.1 | -
Phosphatidylglycerophosphate transport via ABC system (n-C18:0, periplasm) | ATP [cytosol] + H2O [cytosol] + Phosphatidylglycerophosphate (dioctadecanoyl, n-C18:0) [cytosol] → ADP [cytosol] + H+ [cytosol] + Phosphate [cytosol] + Phosphatidylglycerophosphate (dioctadecanoyl, n-C18:0) [periplasm] | several | - | WP_012382861.1 or WP_012384890.1 or WP_012386060.1 | -
Phosphatidylglycerophosphate transport via ABC system (n-C18:1, periplasm) | ATP [cytosol] + H2O [cytosol] + Phosphatidylglycerophosphate (dioctadec-11-enoyl, n-C18:1) [cytosol] → ADP [cytosol] + H+ [cytosol] + Phosphate [cytosol] + Phosphatidylglycerophosphate (dioctadec-11-enoyl, n-C18:1) [periplasm] | several | - | WP_012382861.1 or WP_012384890.1 or WP_012386060.1 | -
L-phenylalanine reversible transport via proton symport (periplasm) | H+ [periplasm] + L-Phenylalanine [periplasm] ⇌ H+ [cytosol] + L-Phenylalanine [cytosol] | several | - | WP_012384503.1 | -
Phosphate transport in via three Na+ symporter (periplasm) | 3 Sodium [periplasm] + Phosphate [periplasm] → 3 Sodium [cytosol] + Phosphate [cytosol] | several | - | WP_012383466.1 | -
Inorganic diphosphatase (one proton translocation) (periplasm) | H2O [cytosol] + Diphosphate [cytosol] → 2 Phosphate [cytosol] + H+ [periplasm] | several | 3.6.1.1 | WP_012383223.1 | -
H+/Propionate symporter (periplasm) | H+ [periplasm] + Propionate (n-C3:0) [periplasm] → H+ [cytosol] + Propionate (n-C3:0) [cytosol] | several | - | - | -
L-proline transport via ABC system (periplasm) | ATP [cytosol] + H2O [cytosol] + L-Proline [periplasm] → ADP [cytosol] + H+ [cytosol] + Phosphate [cytosol] + L-Proline [cytosol] | several | - | WP_012384588.1 and WP_012384589.1 and WP_012384590.1 and WP_012384591.1 | -
L-proline reversible transport via proton symport (periplasm) | H+ [periplasm] + L-Proline [periplasm] ⇌ H+ [cytosol] + L-Proline [cytosol] | several | - | WP_012383191.1 or WP_012384331.1 | -
L-Prolinylglycine (Pro-Gly) transport via ABC system (periplasm) | ATP [cytosol] + H2O [cytosol] + L-Prolinylglycine [periplasm] → ADP [cytosol] + H+ [cytosol] + Phosphate [cytosol] + L-Prolinylglycine [cytosol] | several | - | - | -
Putrescine transport in via proton symport | H+ [periplasm] + Putrescine [periplasm] → H+ [cytosol] + Putrescine [cytosol] | several | - | WP_012384671.1 | -
Salmochelin S4 transport via ABC system periplasm | ATP [cytosol] + H2O [cytosol] + Salmochelin-S4 [cytosol] → ADP [cytosol] + H+ [cytosol] + Phosphate [cytosol] + Salmochelin-S4 [periplasm] | several | - | WP_012384521.1 | -
Shikimate transport in via proton symport (periplasm) | H+ [periplasm] + Shikimate [periplasm] → H+ [cytosol] + Shikimate [cytosol] | several | - | WP_012385490.1 or WP_012385659.1 | -
Sulfite transport via ABC system (periplasm) | ATP [cytosol] + H2O [cytosol] + Sulfite [periplasm] → ADP [cytosol] + H+ [cytosol] + Phosphate [cytosol] + Sulfite [cytosol] | several | - | WP_012384561.1 and WP_012385229.1 and WP_012385230.1 and WP_012385231.1 | -
Succinate transport via proton symport (2 H) (periplasm) | 2 H+ [periplasm] + Succinate [periplasm] → 2 H+ [cytosol] + Succinate [cytosol] | several | - | WP_012383197.1 or WP_012385213.1 | -
Sulfoacetate transport via ABC system (periplasm) | ATP [cytosol] + H2O [cytosol] + Sulfoacetate [periplasm] → ADP [cytosol] + H+ [cytosol] + Phosphate [cytosol] + Sulfoacetate [cytosol] | several | - | (WP_012383536.1 and WP_012385035.1 and WP_012385399.1) or (WP_012383536.1 and WP_012385398.1 and WP_012385399.1) or (WP_012385330.1 and WP_012385398.1 and WP_012385399.1) or (WP_012385398.1 and WP_012385399.1 and WP_012385996.1) | -
D Tartrate facilitated transport periplasm | D-tartrate [periplasm] ⇌ D-tartrate [cytosol] | several | - | - | -
Taurine transport via ABC system (periplasm) | ATP [cytosol] + H2O [cytosol] + Taurine [periplasm] → ADP [cytosol] + H+ [cytosol] + Phosphate [cytosol] + Taurine [cytosol] | several | 3.6.3.36 | WP_012385398.1 and WP_012385399.1 and WP_012385400.1 | -
L-tyrosine reversible transport via proton symport (periplasm) | H+ [periplasm] + L-Tyrosine [periplasm] ⇌ H+ [cytosol] + L-Tyrosine [cytosol] | several | - | WP_012384503.1 | -
UHBZ1t LPAREN pp RPAREN | H+ [periplasm] + 4-Hydroxybenzoate [periplasm] ⇌ 4-Hydroxybenzoate [cytosol] + H+ [cytosol] | several | - | - | -
L-valine transport via ABC system (periplasm) | ATP [cytosol] + H2O [cytosol] + L-Valine [periplasm] → ADP [cytosol] + H+ [cytosol] + Phosphate [cytosol] + L-Valine [cytosol] | several | - | WP_012384588.1 and WP_012384589.1 and WP_012384590.1 and WP_012384591.1 | -
Zinc transport out via antiport (periplasm) | Zinc [cytosol] + H+ [periplasm] + Potassium [periplasm] → H+ [cytosol] + Potassium [cytosol] + Zinc [periplasm] | several | - | WP_012383860.1 and WP_012385127.1 and WP_012385128.1 and WP_012385129.1 | -
L-arabinose transport via proton symport (periplasm) | L-Arabinose [periplasm] + H+ [periplasm] ⇌ L-Arabinose [cytosol] + H+ [cytosol] | several | - | WP_012385446.1 | -
L-arabinose transport via proton antiport (periplasm) | L-Arabinose [cytosol] + H+ [periplasm] → H+ [cytosol] + L-Arabinose [periplasm] | several | - | WP_012384693.1 or WP_012384987.1 | -
Arsenate reversible transport via symport (periplasm) | H+ [periplasm] + Arsenate [periplasm] ⇌ Arsenate [cytosol] + H+ [cytosol] | several | - | - | -
Arsenate transporter via sodium antiport (periplasm) | Arsenate [cytosol] + Sodium [periplasm] → Sodium [cytosol] + Arsenate [periplasm] | several | - | WP_012385113.1 | -
D-carnitine outward transport (H+ antiport) | D-Carnitine [periplasm] + H+ [periplasm] ⇌ D-Carnitine [cytosol] + H+ [cytosol] | several | - | WP_012383191.1 or WP_012384331.1 | -
L-carnitine/D-carnitine antiporter (periplasm) | D-Carnitine [cytosol] + L-Carnitine [periplasm] → L-Carnitine [cytosol] + D-Carnitine [periplasm] | several | - | - | -
Chromate transport via ABC system (periplasm) | ATP [cytosol] + H2O [cytosol] + Chromate [periplasm] → ADP [cytosol] + H+ [cytosol] + Phosphate [cytosol] + Chromate [cytosol] | several | - | WP_012384561.1 and WP_012385229.1 and WP_012385230.1 and WP_012385231.1 | -
Chromate transport out via proton antiport (cytoplasm to periplasm) | H+ [periplasm] + Chromate [cytosol] → H+ [cytosol] + Chromate [periplasm] | several | - | WP_012384512.1 and WP_081433812.1 | -
D-arabinose transport via proton symport (periplasm) | H+ [periplasm] + D Arabinose [periplasm] → H+ [cytosol] + D Arabinose [cytosol] | several | - | WP_012385446.1 | -
D-arabinose transport via proton antiport (periplasm) | H+ [periplasm] + D Arabinose [cytosol] → H+ [cytosol] + D Arabinose [periplasm] | several | - | WP_012384987.1 or WP_012385060.1 | -
Iron (II) transport via ABC system (GTP) (periplasm) | GTP [cytosol] + H2O [cytosol] + Fe2+ [periplasm] → Fe2+ [cytosol] + GDP [cytosol] + H+ [cytosol] + Phosphate [cytosol] | several | - | WP_012386236.1 | -
Iron(II) transport out via antiport (periplasm) | Fe2+ [cytosol] + H+ [periplasm] + Potassium [periplasm] → H+ [cytosol] + Potassium [cytosol] + Fe2+ [periplasm] | several | - | WP_012383860.1 and WP_012385127.1 and WP_012385128.1 and WP_012385129.1 | -
Glutathione export via ABC system (cytoplasm to periplasm) | ATP [cytosol] + Reduced glutathione [cytosol] + H2O [cytosol] → ADP [cytosol] + H+ [cytosol] + Phosphate [cytosol] + Reduced glutathione [periplasm] | several | - | - | -
Reduced glutathione via ABC system (periplasm) | ATP [cytosol] + H2O [cytosol] + Reduced glutathione [periplasm] → ADP [cytosol] + Reduced glutathione [cytosol] + H+ [cytosol] + Phosphate [cytosol] | several | - | (WP_012385501.1 and WP_012385503.1 and WP_012386265.1 and WP_012386266.1) or (WP_012385502.1 and WP_012385503.1 and WP_012386265.1 and WP_012386266.1) | -
Indole transport via proton symport, irreversible (periplasm) | H+ [cytosol] + Indole [cytosol] → H+ [periplasm] + Indole [periplasm] | several | - | WP_012385412.1 or WP_012385841.1 or (WP_012383907.1 and WP_012383908.1) or (WP_012383907.1 and WP_012385412.1) or (WP_012383907.1 and WP_012383908.1 and WP_012386139.1) | -
Indole transport via proton symport, reversible (periplasm) | H+ [periplasm] + Indole [periplasm] ⇌ H+ [cytosol] + Indole [cytosol] | several | - | - | -
Lactose transport via proton aniport (periplasm) | Lactose [cytosol] + H+ [periplasm] → H+ [cytosol] + Lactose [periplasm] | several | - | WP_012384693.1 or WP_012384987.1 | -
Lactose transport via proton symport (periplasm) | H+ [periplasm] + Lactose [periplasm] ⇌ H+ [cytosol] + Lactose [cytosol] | several | - | - | -
Melibiose transport in via symport (periplasm) | H+ [periplasm] + Melibiose [periplasm] → H+ [cytosol] + Melibiose [cytosol] | several | - | - | -
Melibiose transport in via antiport (periplasm) | Melibiose [cytosol] + H+ [periplasm] → H+ [cytosol] + Melibiose [periplasm] | several | - | WP_012384693.1 or WP_012384987.1 | -

Genes: WP_012385056.1, WP_012385058.1, WP_012385061.1, WP_012385794.1, WP_081433757.1, WP_012383197.1, WP_012383191.1, WP_012384331.1, WP_012385103.1, WP_012385446.1, WP_012384693.1, WP_012384987.1, WP_012384588.1, WP_012384589.1, WP_012384590.1, WP_012384591.1, WP_012385113.1, WP_012385914.1, WP_012385213.1, WP_012383536.1, WP_012385035.1, WP_012385399.1, WP_012385398.1, WP_012385330.1, WP_012385996.1, WP_012386546.1, WP_012383860.1, WP_012385127.1, WP_012385128.1, WP_012385129.1, WP_012384561.1, WP_012385229.1, WP_012385230.1, WP_012385231.1, WP_012384512.1, WP_081433812.1, WP_081433734.1, WP_012385060.1, WP_012383571.1, WP_012385400.1, WP_012386236.1, WP_012384521.1, WP_012385742.1, WP_012385743.1, WP_012385744.1, WP_012386430.1, WP_012385501.1, WP_012385503.1, WP_012386265.1, WP_012386266.1, WP_012385502.1, WP_012385291.1, WP_012385412.1, WP_012385841.1, WP_012383907.1, WP_012383908.1, WP_012386139.1, WP_012385418.1, WP_012385419.1, WP_012385417.1, WP_012383987.1, WP_012384890.1, WP_012386060.1, WP_012382861.1, WP_012384503.1, WP_012383466.1, WP_012383223.1, WP_012384671.1, WP_012385490.1, WP_012385659.1